Organism: Berkelbacteria bacterium GW2011 GWE1 39 12, genome GCA_001029735.1 (Other_Bacteria); 1 of 6 orthologous groups of one pathway present.

- GdhA, Glutamate dehydrogenase (COG0334; EC 1.4.1.2;EC 1.4.1.4): UT28_C0001G0739 (AKM82524.1, 408 aa)
  L-glutamate + NAD(+) + H2O = 2-oxoglutarate + NH4(+) + NADH + H(+); L-glutamate + NADP(+) + H2O = 2-oxoglutarate + NH4(+) + NADPH + H(+)
Not found in this genome: GlnA (COG0174), GltB1 (COG0067), GltB2 (COG0069), GltB3 (COG0070), GltD (COG0493)

Pathway or system: Glutamine biosynthesis.
